A KEGG organism pathway
Organism: Dolichospermum compactum (Prokaryotes > Bacteria > Cyanobacteriota > Dolichospermum)
The steps and any description are KEGG's general ones. This genome's genes are matched to them by orthology.
Only part of this genome's gene assignments is listed here.

[Reactions]
  UDP-glucose => UDP-6-sulfoquinovose. UDP-glucose + Sulfite <=> UDP-6-sulfoquinovose + H2O (R05775, EC 3.13.1.1). Catalysed by UDP-sulfoquinovose synthase: NIES806_40370.

Name of this pathway: Sulfoquinovose metabolism - Dolichospermum compactum
KEGG pathway dcm00566
